RNA processing > organelle machinery > RNA modification > C-to-U RNA editing > PPR-type RNA editing factor activities > RNA editing factor (SLO4)
Hordeum vulgare, MapMan bin assignment (PLAZA 5.0)

Identifier: 16.11.3.3.4.38
Parent bin: RNA processing > organelle machinery > RNA modification > C-to-U RNA editing > PPR-type RNA editing factor activities

Genes assigned to this bin (1):
- Horvu_MOREX_2H01G510000
